A KEGG organism pathway
Organism: Pleuronectes platessa (European plaice) (Eukaryotes > Animals > Fishes > other Teleostei)
The steps and any description are KEGG's general ones. This genome's genes are matched to them by orthology.

Genes:
128449441: C-C chemokine receptor type 5 [K04180]
128454719: C-X-C chemokine receptor type 4 [K04189]
cxcr4b (128456118): C-X-C chemokine receptor type 4 [K04189]
128449611: T-cell surface glycoprotein CD4 [K06454]

This pathway is Virion - Human immunodeficiency virus - Pleuronectes platessa (European plaice).
KEGG pathway pplt03260
Class: Genetic Information Processing > Information processing in viruses
